Organism: Glycine max
Source: MapMan bin assignment (MapMan store resource 533)

Genes assigned to this bin (4):
PAD4, LOC100815981, glyma.05g194100, LOC100818765

MapMan bin: External stimuli response > pathogen > effector-triggered immunity (ETI) network > EDS1-PAD4/SAG101 signalling heterodimers > component PAD4
Identifier: 26.9.2.4.2
Parent bin: External stimuli response > pathogen > effector-triggered immunity (ETI) network > EDS1-PAD4/SAG101 signalling heterodimers
